L-lysine biosynthesis via DAP pathway in Winogradskyella jejuensis

Class: Amino-acid biosynthesis. Proteins placed by automatic annotation (unreviewed entries).

Sub-pathway: (S)-tetrahydrodipicolinate from L-aspartate
Step 1 of 4: aspartate kinase (EC 2.7.2.4). Genes: SAMN05444148_1154 (A0A1M5NBW2), SAMN05444148_1218 (A0A1M5NIM9)
  L-aspartate + ATP = 4-phospho-L-aspartate + ADP [RHEA:23776]
Step 1 of 4: aspartate kinase (EC 2.7.2.4); homoserine dehydrogenase (EC 1.1.1.3). Genes: SAMN05444148_2544 (A0A1M5UNN3)
  L-aspartate + ATP = 4-phospho-L-aspartate + ADP [RHEA:23776]
  L-homoserine + NAD(+) = L-aspartate 4-semialdehyde + NADH + H(+) [RHEA:15757]
  L-homoserine + NADP(+) = L-aspartate 4-semialdehyde + NADPH + H(+) [RHEA:15761]
Step 2 of 4: aspartate-semialdehyde dehydrogenase (EC 1.2.1.11). Genes: asd (SAMN05444148_1085, A0A1M5N564)
  L-aspartate 4-semialdehyde + phosphate + NADP(+) = 4-phospho-L-aspartate + NADPH + H(+) [RHEA:24284]
Step 3 of 4: 4-hydroxy-tetrahydrodipicolinate synthase (EC 4.3.3.7). Genes: dapA (SAMN05444148_2777, A0A1M5VQB9)
  L-aspartate 4-semialdehyde + pyruvate = (2S,4S)-4-hydroxy-2,3,4,5-tetrahydrodipicolinate + H2O + H(+) [RHEA:34171]
Step 4 of 4: 4-hydroxy-tetrahydrodipicolinate reductase (EC 1.17.1.8). Genes: dapB (SAMN05444148_0113, A0A1M5JR10)
  (S)-2,3,4,5-tetrahydrodipicolinate + NADP(+) + H2O = (2S,4S)-4-hydroxy-2,3,4,5-tetrahydrodipicolinate + NADPH + H(+) [RHEA:35331]
  (S)-2,3,4,5-tetrahydrodipicolinate + NAD(+) + H2O = (2S,4S)-4-hydroxy-2,3,4,5-tetrahydrodipicolinate + NADH + H(+) [RHEA:35323]

Sub-pathway: DL-2,6-diaminopimelate from LL-2,6-diaminopimelate
Step 1 of 1: diaminopimelate epimerase (EC 5.1.1.7). Genes: dapF (SAMN05444148_2799, A0A1M5VR98)
  (2S,6S)-2,6-diaminopimelate = meso-2,6-diaminopimelate [RHEA:15393]

Sub-pathway: L-lysine from DL-2,6-diaminopimelate
Step 1 of 1: diaminopimelate decarboxylase (EC 4.1.1.20). Genes: lysA (SAMN05444148_0174, A0A1M5JY97)
  meso-2,6-diaminopimelate + H(+) = L-lysine + CO2 [RHEA:15101]
